# Fatty acid degradation - Thermoanaerobacter italicus
KEGG pathway tit00071
Organism: Thermoanaerobacter italicus (Prokaryotes > Bacteria > Clostridia > Thermoanaerobacter)
Projected from a reference pathway through KEGG orthologs, so not all of it need apply to this organism.
Class: Metabolism > Lipid metabolism

Reactions:
- Hexadecanoic acid <=> Palmitoyl-CoA. ATP + Hexadecanoic acid + CoA <=> AMP + Palmitoyl-CoA + Diphosphate (R01280, EC 6.2.1.3). Catalysed by long-chain-fatty-acid---CoA ligase: Thit_1761.
- Primary alcohol <=> Aldehyde. Primary alcohol + NAD+ <=> Aldehyde + NADH + H+ (R00623, EC 1.1.1.1). Catalysed by acetaldehyde dehydrogenase / alcohol dehydrogenase: Thit_2204.

Modules complete in this genome:
- beta-Oxidation, acyl-CoA synthesis (M00086)
